Pathway: Amino sugar and nucleotide sugar metabolism - Paracoccus albus
KEGG pathway pals00520
Organism: Paracoccus albus (Prokaryotes > Bacteria > Alphaproteobacteria > Paracoccus)
Genes are placed on KEGG's reference pathway by orthology. The organism may not use every step.
Class: Metabolism > Glycan biosynthesis and metabolism

[UDP-MurNAc biosynthesis, Fru-6P => UDP-MurNAc (module M00995, complete in this genome)]
1. D-Fructose 6-phosphate => D-Glucosamine 6-phosphate. L-Glutamine + D-Fructose 6-phosphate <=> L-Glutamate + D-Glucosamine 6-phosphate (R00768, EC 2.6.1.16). Catalysed by glutamine---fructose-6-phosphate transaminase (isomerizing): glmS (PAF20_00135).
2. D-Glucosamine 6-phosphate <=> alpha-D-Glucosamine 1-phosphate. alpha-D-Glucosamine 1-phosphate <=> D-Glucosamine 6-phosphate (R02060, EC 5.4.2.10). Catalysed by phosphoglucosamine mutase: glmM (PAF20_11315).
3. alpha-D-Glucosamine 1-phosphate => N-Acetyl-alpha-D-glucosamine 1-phosphate. Acetyl-CoA + alpha-D-Glucosamine 1-phosphate <=> CoA + N-Acetyl-alpha-D-glucosamine 1-phosphate (R05332, EC 2.3.1.157). Catalysed by bifunctional UDP-N-acetylglucosamine pyrophosphorylase / glucosamine-1-phosphate N-acetyltransferase: glmU (PAF20_00140).
4. N-Acetyl-alpha-D-glucosamine 1-phosphate => UDP-N-acetyl-alpha-D-glucosamine. UTP + N-Acetyl-alpha-D-glucosamine 1-phosphate <=> Diphosphate + UDP-N-acetyl-alpha-D-glucosamine (R00416, EC 2.7.7.23). Catalysed by bifunctional UDP-N-acetylglucosamine pyrophosphorylase / glucosamine-1-phosphate N-acetyltransferase: glmU.
5. UDP-N-acetyl-alpha-D-glucosamine => UDP-N-acetyl-3-(1-carboxyvinyl)-D-glucosamine. Phosphoenolpyruvate + UDP-N-acetyl-alpha-D-glucosamine <=> UDP-N-acetyl-3-(1-carboxyvinyl)-D-glucosamine + Orthophosphate (R00660, EC 2.5.1.7). Catalysed by UDP-N-acetylglucosamine 1-carboxyvinyltransferase: murA (PAF20_11205).
6. UDP-N-acetyl-3-(1-carboxyvinyl)-D-glucosamine => UDP-N-acetylmuramate. UDP-N-acetylmuramate + NAD+ <=> UDP-N-acetyl-3-(1-carboxyvinyl)-D-glucosamine + NADH + H+ (R03191, EC 1.3.1.98). Catalysed by UDP-N-acetylmuramate dehydrogenase: murB (PAF20_11925). Alternatively: UDP-N-acetylmuramate + NADP+ <=> UDP-N-acetyl-3-(1-carboxyvinyl)-D-glucosamine + NADPH + H+ (R03192, EC 1.3.1.98). Catalysed by UDP-N-acetylmuramate dehydrogenase: murB.

[UDP-Glc biosynthesis, Glc => UDP-Glc (module M00549, complete in this genome)]
1. alpha-D-Glucose => alpha-D-Glucose 6-phosphate. ATP + alpha-D-Glucose <=> ADP + alpha-D-Glucose 6-phosphate (R01786, EC 2.7.1.2). Catalysed by glucokinase: PAF20_14730.
2. alpha-D-Glucose 6-phosphate <=> D-Glucose 1-phosphate. D-Glucose 1-phosphate <=> alpha-D-Glucose 6-phosphate (R00959, EC 5.4.2.2). Catalysed by phosphoglucomutase: PAF20_05335.
3. D-Glucose 1-phosphate <=> UDP-glucose. UTP + D-Glucose 1-phosphate <=> Diphosphate + UDP-glucose (R00289, EC 2.7.7.9). Catalysed by UTP--glucose-1-phosphate uridylyltransferase: PAF20_16015.

[GDP-Man biosynthesis, Fru-6P => GDP-Man (module M01000, complete in this genome)]
1. D-Fructose 6-phosphate <=> D-Mannose 6-phosphate. D-Mannose 6-phosphate <=> D-Fructose 6-phosphate (R00772, EC 5.3.1.8). Catalysed by mannose-1-phosphate guanylyltransferase / mannose-6-phosphate isomerase: PAF20_07415.
2. D-Mannose 6-phosphate <=> D-Mannose 1-phosphate (R01818, EC 5.4.2.8). Catalysed by phosphomannomutase: PAF20_07410.
3. D-Mannose 1-phosphate <=> GDP-mannose. GTP + D-Mannose 1-phosphate <=> Diphosphate + GDP-mannose (R00885, EC 2.7.7.13). Catalysed by mannose-1-phosphate guanylyltransferase / mannose-6-phosphate isomerase: PAF20_07415.

[UDP-GlcA/GalA biosynthesis, UDP-Glc => UDP-GlcA => UDP-GalA (module M00999, complete in this genome)]
1. UDP-glucose => UDP-glucuronate. UDP-glucose + H2O + 2 NAD+ <=> UDP-glucuronate + 2 NADH + 2 H+ (R00286, EC 1.1.1.22). Catalysed by UDPglucose 6-dehydrogenase: PAF20_15460.
2. UDP-glucuronate <=> UDP-D-galacturonate (R01385, EC 5.1.3.6). Catalysed by UDP-glucuronate 4-epimerase: PAF20_15700.

[UDP-Galf biosynthesis, UDP-Glc => UDP-Galf (module M01004, complete in this genome)]
1. UDP-glucose <=> UDP-alpha-D-galactose (R00291, EC 5.1.3.2). Catalysed by UDP-glucose 4-epimerase: galE (PAF20_16010).
2. UDP-alpha-D-galactose <=> UDP-alpha-D-galactofuranose (R00505, EC 5.4.99.9). Catalysed by UDP-galactopyranose mutase: glf (PAF20_18685).

[UDP-MurNAc biosynthesis, anhMurNAc => UDP-MurNAc (module M00996, partly present)]
1. 1,6-Anhydro-N-acetyl-beta-muramate => N-Acetylmuramic acid 6-phosphate. ATP + 1,6-Anhydro-N-acetyl-beta-muramate + H2O <=> ADP + N-Acetylmuramic acid 6-phosphate (R12755, EC 2.7.1.170). Catalysed by anhydro-N-acetylmuramic acid kinase: PAF20_08865.
2. N-Acetylmuramic acid 6-phosphate => N-Acetylmuramate. Reaction R11785. No gene is listed for this step.
3. N-Acetylmuramate => N-Acetylmuramic acid alpha-1-phosphate. N-Acetylmuramate + ATP <=> N-Acetylmuramic acid alpha-1-phosphate + ADP (R11024, EC 2.7.1.221). Catalysed by N-acetylmuramate 1-kinase: PAF20_15055.
4. N-Acetylmuramic acid alpha-1-phosphate => UDP-N-acetylmuramate. N-Acetylmuramic acid alpha-1-phosphate + UTP <=> UDP-N-acetylmuramate + Diphosphate (R11025, EC 2.7.7.99). Catalysed by N-acetyl-alpha-D-muramate 1-phosphate uridylyltransferase: PAF20_15060.

[Further reactions]
D-Glucosamine 6-phosphate => D-Fructose 6-phosphate. D-Glucosamine 6-phosphate + H2O <=> D-Fructose 6-phosphate + Ammonia (R00765, EC 3.5.99.6). Catalysed by glucosamine-6-phosphate deaminase: nagB (PAF20_11045).
UDP-N-acetyl-alpha-D-glucosamine <=> UDP-N-acetyl-D-mannosamine (R00420, EC 5.1.3.14). Catalysed by UDP-N-acetylglucosamine 2-epimerase (non-hydrolysing): wecB (PAF20_17375).
N-Acetyl-D-glucosamine 6-phosphate => D-Glucosamine 6-phosphate. N-Acetyl-D-glucosamine 6-phosphate + H2O <=> D-Glucosamine 6-phosphate + Acetate (R02059, EC 3.5.1.25). Catalysed by N-acetylglucosamine-6-phosphate deacetylase: nagA (PAF20_11070).
N-Acetyl-D-glucosamine => N-Acetyl-alpha-D-glucosamine 1-phosphate. N-Acetyl-D-glucosamine + ATP <=> N-Acetyl-alpha-D-glucosamine 1-phosphate + ADP (R08968, EC 2.7.1.162, 2.7.1.-). Catalysed by N-acetylmuramate 1-kinase: PAF20_15055.
Chitobiose => N-Acetyl-D-glucosamine. Chitobiose + H2O <=> 2 N-Acetyl-D-glucosamine (R00022, EC 3.2.1.52). Catalysed by beta-N-acetylhexosaminidase: PAF20_07780; hexosaminidase: PAF20_14135.
alpha-D-Glucose 6-phosphate <=> beta-D-Fructose 6-phosphate (R02740, EC 5.3.1.9). Catalysed by glucose-6-phosphate isomerase: pgi (PAF20_11145); glucose-6-phosphate isomerase, archaeal: PAF20_06860.
alpha-D-Glucose 6-phosphate <=> D-Fructose 6-phosphate (R13199, EC 5.3.1.9). Catalysed by glucose-6-phosphate isomerase: pgi; glucose-6-phosphate isomerase, archaeal: PAF20_06860.
D-Glucose 1-phosphate <=> ADP-glucose. ATP + D-Glucose 1-phosphate <=> Diphosphate + ADP-glucose (R00948, EC 2.7.7.27). Catalysed by glucose-1-phosphate adenylyltransferase: glgC (PAF20_05350).
D-Glucose 1-phosphate => dTDP-glucose. dTTP + D-Glucose 1-phosphate <=> Diphosphate + dTDP-glucose (R02328, EC 2.7.7.24). Catalysed by glucose-1-phosphate thymidylyltransferase: rfbA (PAF20_13665).
UDP-glucose => UDP-6-sulfoquinovose. UDP-glucose + Sulfite <=> UDP-6-sulfoquinovose + H2O (R05775, EC 3.13.1.1). Catalysed by UDP-sulfoquinovose synthase: PAF20_05310.
UDP-L-arabinose <=> UDP-L-arabinofuranose (R09009, EC 5.4.99.9). Catalysed by UDP-galactopyranose mutase: glf.
D-Mannose => D-Mannose 6-phosphate. Protein N(pi)-phospho-L-histidine + D-Mannose <=> Protein histidine + D-Mannose 6-phosphate (R02630, EC 2.7.1.191). Catalysed by mannose PTS system EIIA component: PAF20_11990.
D-Fructose => D-Fructose 6-phosphate. ATP + D-Fructose <=> ADP + D-Fructose 6-phosphate (R00760, EC 2.7.1.4). Catalysed by fructokinase: PAF20_09610.

[Compounds on the reference map, across all species]
UDP-glucose; D-Glucose; UDP-N-acetyl-alpha-D-glucosamine; UDP-alpha-D-galactose; D-Fructose 6-phosphate; D-Fructose; GDP-mannose; D-Glucose 1-phosphate; N-Acetyl-D-glucosamine; D-Mannose; UDP-glucuronate; D-Xylose; UDP-D-xylose; D-Glucuronate; UDP-N-acetyl-D-galactosamine; D-Arabinose; L-Arabinose; alpha-D-Glucose; D-Mannose 6-phosphate; GDP-L-fucose; D-Glucosamine; D-Galacturonate; D-Glucosamine 6-phosphate; N-Acetyl-D-glucosamine 6-phosphate; GDP-glucose; alpha-D-Galactose 1-phosphate; Chitin; ADP-glucose; CDP-glucose; UDP-D-galacturonate; D-Mannose 1-phosphate; N-Acetyl-D-mannosamine; alpha-D-Glucose 6-phosphate; Pectin; Chitosan; dTDP-glucose; UDP-L-arabinose; GDP-D-mannuronate; alpha-D-Galactose; L-Fucose; UDP-N-acetylmuramate; N-Acetyl-D-galactosamine; UDP-N-acetyl-D-mannosamine; UDP-apiose; Chitobiose; D-Galactosamine; GDP-L-galactose; 1,4-beta-D-Xylan; Arabinan; N-Acetylmuramate; L-Fucose 1-phosphate; UDP-alpha-D-galactofuranose; alpha-D-Xylose 1-phosphate; beta-L-Arabinose 1-phosphate; 1-Phospho-alpha-D-galacturonate; N-Acetyl-D-mannosamine 6-phosphate; N-Acetyl-alpha-D-glucosamine 1-phosphate; UDP-N-acetyl-3-(1-carboxyvinyl)-D-glucosamine; D-Glucuronate 1-phosphate; D-Glucosaminide; alpha-D-Glucosamine 1-phosphate; N-Acetyl-D-galactosamine 6-phosphate; D-Galactosamine 6-phosphate; UDP-6-sulfoquinovose; GDP-L-gulose; alpha-D-Arabinopyranose 1-phosphate; N-Acetylmuramic acid 6-phosphate; GDP-D-arabinopyranose; N-Acetyl-alpha-D-galactosamine 1-phosphate; UDP-L-arabinofuranose; 1,6-Anhydro-N-acetyl-beta-muramate; N-Acetylmuramic acid alpha-1-phosphate; alpha-D-Galactosamine 1-phosphate

[Modules complete in this genome]
UDP-Glc biosynthesis, Glc => UDP-Glc (M00549)
UDP-GlcNAc biosynthesis, prokaryotes, Fru-6P => UDP-GlcNAc (M00909)
UDP-MurNAc biosynthesis, Fru-6P => UDP-MurNAc (M00995)
UDP-GlcA/GalA biosynthesis, UDP-Glc => UDP-GlcA => UDP-GalA (M00999)
UDP-Galf biosynthesis, UDP-Glc => UDP-Galf (M01004)
GDP-Man biosynthesis, Fru-6P => GDP-Man (M01000)

[Related pathways]
Glycolysis / Gluconeogenesis; Pentose and glucuronate interconversions; Fructose and mannose metabolism; Galactose metabolism; Ascorbate and aldarate metabolism; Starch and sucrose metabolism; Streptomycin biosynthesis; Polyketide sugar unit biosynthesis; Acarbose and validamycin biosynthesis; Lipopolysaccharide biosynthesis; Biosynthesis of various nucleotide sugars; Peptidoglycan biosynthesis
